Lipid A biosynthesis in Planctopirus limnophila DSM 3776

Genome GCF_000092105.1 (Planctomycetota); 9 of 9 orthologous groups present.

- LpxA, Acyl-[acyl carrier protein]--UDP-N-acetylglucosamine O-acyltransferase (COG1043; EC 2.3.1.129): PLIM_RS04780 (WP_013109193.1, 282 aa)
- LpxC, UDP-3-O-acyl-N-acetylglucosamine deacetylase (COG0774; EC 3.5.1.108): PLIM_RS04785 (WP_013109194.1, 311 aa)
- LpxD, UDP-3-O-[3-hydroxymyristoyl] glucosamine N-acyltransferase (COG1044; EC 2.3.1.191): PLIM_RS12165 (WP_013110617.1, 366 aa)
- LpxB, Lipid A disaccharide synthetase (COG0763; EC 2.4.1.182): PLIM_RS04895 (WP_013109218.1, 391 aa)
- LpxK, Tetraacyldisaccharide-1-P 4'-kinase (Lipid A 4'-kinase) (COG1663; EC 2.7.1.130): PLIM_RS22185 (WP_013108441.1, 375 aa)
- KdsA, 3-deoxy-D-manno-octulosonic acid (KDO) 8-phosphate synthase (COG2877; EC 2.5.1.55): PLIM_RS21545 (WP_013112432.1, 285 aa)
- KdsB, CMP-2-keto-3-deoxyoctulosonic acid synthetase (COG1212; EC 2.7.7.38): PLIM_RS08905 (WP_013109978.1, 251 aa)
- KdtA, 3-deoxy-D-manno-octulosonic-acid transferase (COG1519; EC 2.4.99.12;EC 2.4.99.13): PLIM_RS12190 (WP_013110623.1, 465 aa)
- LpxP, Palmitoleoyl-ACP: Kdo2-lipid-IV acyltransferase (COG1560; EC 2.3.1.242): PLIM_RS09665 (WP_013110123.1, 312 aa)
